Lipopolysaccharide biosynthesis in Bradyrhizobium forestalis

Class: Bacterial outer membrane biogenesis. Proteins placed by automatic annotation (unreviewed entries).

Member: 3-deoxy-8-phosphooctulonate synthase (EC 2.5.1.55). Genes: kdsA (CVM73_04215, A0A2M8RG12)
  D-arabinose 5-phosphate + phosphoenolpyruvate + H2O = 3-deoxy-alpha-D-manno-2-octulosonate-8-phosphate + phosphate [RHEA:14053]
